Organism: Tripterygium wilfordii
Source: MapMan bin assignment (PLAZA 5.0)

Catalytic component CNX6 (1):
TWI79G1559

Sulfur carrier component CNX7 (1):
TWI81G0898

MapMan bin: Coenzyme metabolism > molybdenum cofactor biosynthesis > molybdopterin biosynthesis > molybdopterin synthase complex
Identifier: 7.1.2.2
Parent bin: Coenzyme metabolism > molybdenum cofactor biosynthesis > molybdopterin biosynthesis
Child terms with annotated genes: Coenzyme metabolism > molybdenum cofactor biosynthesis > molybdopterin biosynthesis > molybdopterin synthase complex > catalytic component CNX6 (1); Coenzyme metabolism > molybdenum cofactor biosynthesis > molybdopterin biosynthesis > molybdopterin synthase complex > sulfur carrier component CNX7 (1)
